# Cytoskeleton organisation > microtubular network > Kinesin microtubule-based motor protein activities > motor protein (Kinesin-13)

Organism: Sequoiadendron giganteum
Source: MapMan bin assignment (PLAZA 5.0)

Genes assigned to this bin (2):
- SEGI_16699
- SEGI_38626

Identifier: 20.1.3.11
Parent bin: Cytoskeleton organisation > microtubular network > Kinesin microtubule-based motor protein activities
